Gut microbiome atlas model msp_0239: Biosynthesis of vancomycin group antibiotics
Organism: Sutterellaceae bacterium 4NBBH2 (metagenomic species pangenome msp_0239)
4 reactions.
The model file names no subsystems; reactions are grouped by the subsystem or pathway that their identifiers have in BiGG, VMH, KEGG or MetaCyc, so a group may be only a fragment of its pathway.

1. rxn04480
   H+ + Pyridoxamine phosphate + dTDP 1-ester with (6R)-5,6-dihydro-4-hydroxy-6-methyl-5-oxo-2H-pyran ⇌ Pyridoxal phosphate + dTDP-3-amino-2,3,6-trideoxy-D-threo-hexopyranos-4-ulose  (cytosol)

2. rxn04483
   Pyridoxamine phosphate + 3,5-Dihydroxyphenylglyoxylate ⇌ Pyridoxal phosphate + 3,5-Dihydroxy-phenylglycine  (cytosol)

3. rxn04482
   FMN + (S)-4-Hydroxymandelate → FMNH2 + 4-Hydroxybenzoylformate  (cytosol)

4. rxn04475, EC 2.6.1.103
   L-Tyrosine + 4-Hydroxybenzoylformate ⇌ p-hydroxyphenylpyruvate + L-4-Hydroxyphenylglycine  (cytosol)